N(7)-methylguanine-tRNA biosynthesis in Paracoccus chinensis

Class: tRNA modification. Proteins placed by automatic annotation (unreviewed entries).

Member: tRNA (guanine(46)-N(7))-methyltransferase (EC 2.1.1.33). Genes: trmB (SAMN04487971_108156, A0A1G9IVW4)
  guanosine(46) in tRNA + S-adenosyl-L-methionine = N(7)-methylguanosine(46) in tRNA + S-adenosyl-L-homocysteine [RHEA:42708]
